Glycerophospholipid metabolism in Brettanomyces bruxellensis (part 4 of 6)
Subsystem of ecModel_batch_improved (Yeast-Species-GEMs, ec_Dekkera_bruxellensis_GEM), a genome-scale metabolic model of Brettanomyces bruxellensis. It holds 726 reactions and 32 genes.

reaction | equation | compartment | EC | gene rule | PMID
MLCL (2-16:1, 3-16:0, 4-16:1):PC (1-16:0, 2-18:1) acyltransferase, mitochondrial membrane | monolysocardiolipin (2-16:1, 3-16:0, 4-16:1) + phosphatidylcholine (1-16:0, 2-18:1) → cardiolipin (1-18:1, 2-16:1, 3-16:0, 4-16:1) + 1-acylglycerophosphocholine (16:0) | mitochondrial membrane | 2.3.1.23 | Dekkera_bruxellensis@Seq_4678 | -
MLCL (2-16:1, 3-16:0, 4-16:1):PC (1-16:0, 2-18:1) acyltransferase, mitochondrial membrane (reversible) | cardiolipin (1-18:1, 2-16:1, 3-16:0, 4-16:1) + 1-acylglycerophosphocholine (16:0) → monolysocardiolipin (2-16:1, 3-16:0, 4-16:1) + phosphatidylcholine (1-16:0, 2-18:1) | mitochondrial membrane | 2.3.1.23 | Dekkera_bruxellensis@Seq_4678 | -
MLCL (2-16:1, 3-16:0, 4-16:1):PC (1-16:1, 2-18:1) acyltransferase, mitochondrial membrane | monolysocardiolipin (2-16:1, 3-16:0, 4-16:1) + phosphatidylcholine (1-16:1, 2-18:1) → cardiolipin (1-18:1, 2-16:1, 3-16:0, 4-16:1) + 1-acylglycerophosphocholine (16:1) | mitochondrial membrane | 2.3.1.23 | Dekkera_bruxellensis@Seq_4678 | -
MLCL (2-16:1, 3-16:0, 4-16:1):PC (1-16:1, 2-18:1) acyltransferase, mitochondrial membrane (reversible) | cardiolipin (1-18:1, 2-16:1, 3-16:0, 4-16:1) + 1-acylglycerophosphocholine (16:1) → monolysocardiolipin (2-16:1, 3-16:0, 4-16:1) + phosphatidylcholine (1-16:1, 2-18:1) | mitochondrial membrane | 2.3.1.23 | Dekkera_bruxellensis@Seq_4678 | -
MLCL (2-16:1, 3-16:0, 4-16:1):PC (1-18:0, 2-18:1) acyltransferase, mitochondrial membrane | monolysocardiolipin (2-16:1, 3-16:0, 4-16:1) + phosphatidylcholine (1-18:0, 2-18:1) → cardiolipin (1-18:1, 2-16:1, 3-16:0, 4-16:1) + 1-acylglycerophosphocholine (18:0) | mitochondrial membrane | 2.3.1.23 | Dekkera_bruxellensis@Seq_4678 | -
MLCL (2-16:1, 3-16:0, 4-16:1):PC (1-18:0, 2-18:1) acyltransferase, mitochondrial membrane (reversible) | cardiolipin (1-18:1, 2-16:1, 3-16:0, 4-16:1) + 1-acylglycerophosphocholine (18:0) → monolysocardiolipin (2-16:1, 3-16:0, 4-16:1) + phosphatidylcholine (1-18:0, 2-18:1) | mitochondrial membrane | 2.3.1.23 | Dekkera_bruxellensis@Seq_4678 | -
MLCL (2-16:1, 3-16:0, 4-18:1):PC (1-18:0, 2-18:1) acyltransferase, mitochondrial membrane | monolysocardiolipin (2-16:1, 3-16:0, 4-18:1) + phosphatidylcholine (1-18:0, 2-18:1) → cardiolipin (1-18:1, 2-16:1, 3-16:0, 4-18:1) + 1-acylglycerophosphocholine (18:0) | mitochondrial membrane | 2.3.1.23 | Dekkera_bruxellensis@Seq_4678 | -
MLCL (2-16:1, 3-16:0, 4-18:1):PC (1-16:0, 2-18:1) acyltransferase, mitochondrial membrane (reversible) | cardiolipin (1-18:1, 2-16:1, 3-16:0, 4-18:1) + 1-acylglycerophosphocholine (16:0) → monolysocardiolipin (2-16:1, 3-16:0, 4-18:1) + phosphatidylcholine (1-16:0, 2-18:1) | mitochondrial membrane | 2.3.1.23 | Dekkera_bruxellensis@Seq_4678 | -
MLCL (2-16:1, 3-16:0, 4-18:1):PC (1-16:0, 2-16:1) acyltransferase, mitochondrial membrane | monolysocardiolipin (2-16:1, 3-16:0, 4-18:1) + phosphatidylcholine (1-16:0, 2-16:1) → cardiolipin (1-16:1, 2-16:1, 3-16:0, 4-18:1) + 1-acylglycerophosphocholine (16:0) | mitochondrial membrane | 2.3.1.23 | Dekkera_bruxellensis@Seq_4678 | -
CL (1-16:1, 2-16:1, 3-16:0, 4-18:1) phospholipase (3-position), mitochondrial membrane | H2O + cardiolipin (1-16:1, 2-16:1, 3-16:0, 4-18:1) → H+ + palmitate + monolysocardiolipin (1-16:1, 2-16:1, 4-18:1) | mitochondrial membrane | 3.5.1.- | A0A3F2Y3L7_DEKBR | -
MLCL (1-16:1, 2-16:1, 4-18:1):PC (1-16:0, 2-16:1) acyltransferase, mitochondrial membrane | monolysocardiolipin (1-16:1, 2-16:1, 4-18:1) + phosphatidylcholine (1-16:0, 2-16:1) → cardiolipin (1-16:1, 2-16:1, 3-16:1, 4-18:1) + 1-acylglycerophosphocholine (16:0) | mitochondrial membrane | 2.3.1.23 | Dekkera_bruxellensis@Seq_4678 | -
MLCL (1-16:1, 2-16:1, 4-18:1):PC (1-16:0, 2-16:1) acyltransferase, mitochondrial membrane (reversible) | cardiolipin (1-16:1, 2-16:1, 3-16:1, 4-18:1) + 1-acylglycerophosphocholine (16:0) → monolysocardiolipin (1-16:1, 2-16:1, 4-18:1) + phosphatidylcholine (1-16:0, 2-16:1) | mitochondrial membrane | 2.3.1.23 | Dekkera_bruxellensis@Seq_4678 | -
MLCL (1-16:1, 2-16:1, 4-18:1):PC (1-16:1, 2-16:1) acyltransferase, mitochondrial membrane | monolysocardiolipin (1-16:1, 2-16:1, 4-18:1) + phosphatidylcholine (1-16:1, 2-16:1) → cardiolipin (1-16:1, 2-16:1, 3-16:1, 4-18:1) + 1-acylglycerophosphocholine (16:1) | mitochondrial membrane | 2.3.1.23 | Dekkera_bruxellensis@Seq_4678 | -
MLCL (1-16:1, 2-16:1, 4-18:1):PC (1-16:1, 2-16:1) acyltransferase, mitochondrial membrane (reversible) | cardiolipin (1-16:1, 2-16:1, 3-16:1, 4-18:1) + 1-acylglycerophosphocholine (16:1) → monolysocardiolipin (1-16:1, 2-16:1, 4-18:1) + phosphatidylcholine (1-16:1, 2-16:1) | mitochondrial membrane | 2.3.1.23 | Dekkera_bruxellensis@Seq_4678 | -
MLCL (1-16:1, 2-16:1, 4-18:1):PC (1-18:0, 2-16:1) acyltransferase, mitochondrial membrane | monolysocardiolipin (1-16:1, 2-16:1, 4-18:1) + phosphatidylcholine (1-18:0, 2-16:1) → cardiolipin (1-16:1, 2-16:1, 3-16:1, 4-18:1) + 1-acylglycerophosphocholine (18:0) | mitochondrial membrane | 2.3.1.23 | Dekkera_bruxellensis@Seq_4678 | -
MLCL (1-16:1, 2-16:1, 4-18:1):PC (1-18:0, 2-16:1) acyltransferase, mitochondrial membrane (reversible) | cardiolipin (1-16:1, 2-16:1, 3-16:1, 4-18:1) + 1-acylglycerophosphocholine (18:0) → monolysocardiolipin (1-16:1, 2-16:1, 4-18:1) + phosphatidylcholine (1-18:0, 2-16:1) | mitochondrial membrane | 2.3.1.23 | Dekkera_bruxellensis@Seq_4678 | -
MLCL (1-16:1, 2-16:1, 4-18:1):PC (1-18:1, 2-16:1) acyltransferase, mitochondrial membrane | monolysocardiolipin (1-16:1, 2-16:1, 4-18:1) + phosphatidylcholine (1-18:1, 2-16:1) → cardiolipin (1-16:1, 2-16:1, 3-16:1, 4-18:1) + 1-acylglycerophosphocholine (18:1) | mitochondrial membrane | 2.3.1.23 | Dekkera_bruxellensis@Seq_4678 | -
MLCL (1-16:1, 2-16:1, 4-18:1):PC (1-18:1, 2-16:1) acyltransferase, mitochondrial membrane (reversible) | cardiolipin (1-16:1, 2-16:1, 3-16:1, 4-18:1) + 1-acylglycerophosphocholine (18:1) → monolysocardiolipin (1-16:1, 2-16:1, 4-18:1) + phosphatidylcholine (1-18:1, 2-16:1) | mitochondrial membrane | 2.3.1.23 | Dekkera_bruxellensis@Seq_4678 | -
MLCL (1-16:1, 2-16:1, 4-18:1):PC (1-16:0, 2-18:1) acyltransferase, mitochondrial membrane | monolysocardiolipin (1-16:1, 2-16:1, 4-18:1) + phosphatidylcholine (1-16:0, 2-18:1) → 1-acylglycerophosphocholine (16:0) + cardiolipin (1-16:1, 2-16:1, 3-18:1, 4-18:1) | mitochondrial membrane | 2.3.1.23 | Dekkera_bruxellensis@Seq_4678 | -
MLCL (2-16:1, 3-16:0, 4-18:1):PC (1-16:0, 2-16:1) acyltransferase, mitochondrial membrane (reversible) | cardiolipin (1-16:1, 2-16:1, 3-16:0, 4-18:1) + 1-acylglycerophosphocholine (16:0) → monolysocardiolipin (2-16:1, 3-16:0, 4-18:1) + phosphatidylcholine (1-16:0, 2-16:1) | mitochondrial membrane | 2.3.1.23 | Dekkera_bruxellensis@Seq_4678 | -
MLCL (2-16:1, 3-16:0, 4-18:1):PC (1-16:1, 2-16:1) acyltransferase, mitochondrial membrane | monolysocardiolipin (2-16:1, 3-16:0, 4-18:1) + phosphatidylcholine (1-16:1, 2-16:1) → cardiolipin (1-16:1, 2-16:1, 3-16:0, 4-18:1) + 1-acylglycerophosphocholine (16:1) | mitochondrial membrane | 2.3.1.23 | Dekkera_bruxellensis@Seq_4678 | -
MLCL (2-16:1, 3-16:0, 4-18:1):PC (1-16:1, 2-16:1) acyltransferase, mitochondrial membrane (reversible) | cardiolipin (1-16:1, 2-16:1, 3-16:0, 4-18:1) + 1-acylglycerophosphocholine (16:1) → monolysocardiolipin (2-16:1, 3-16:0, 4-18:1) + phosphatidylcholine (1-16:1, 2-16:1) | mitochondrial membrane | 2.3.1.23 | Dekkera_bruxellensis@Seq_4678 | -
MLCL (2-16:1, 3-16:0, 4-18:1):PC (1-18:0, 2-16:1) acyltransferase, mitochondrial membrane | monolysocardiolipin (2-16:1, 3-16:0, 4-18:1) + phosphatidylcholine (1-18:0, 2-16:1) → cardiolipin (1-16:1, 2-16:1, 3-16:0, 4-18:1) + 1-acylglycerophosphocholine (18:0) | mitochondrial membrane | 2.3.1.23 | Dekkera_bruxellensis@Seq_4678 | -
MLCL (2-16:1, 3-16:0, 4-18:1):PC (1-18:0, 2-16:1) acyltransferase, mitochondrial membrane (reversible) | cardiolipin (1-16:1, 2-16:1, 3-16:0, 4-18:1) + 1-acylglycerophosphocholine (18:0) → monolysocardiolipin (2-16:1, 3-16:0, 4-18:1) + phosphatidylcholine (1-18:0, 2-16:1) | mitochondrial membrane | 2.3.1.23 | Dekkera_bruxellensis@Seq_4678 | -
MLCL (2-16:1, 3-16:0, 4-18:1):PC (1-18:1, 2-16:1) acyltransferase, mitochondrial membrane | monolysocardiolipin (2-16:1, 3-16:0, 4-18:1) + phosphatidylcholine (1-18:1, 2-16:1) → cardiolipin (1-16:1, 2-16:1, 3-16:0, 4-18:1) + 1-acylglycerophosphocholine (18:1) | mitochondrial membrane | 2.3.1.23 | Dekkera_bruxellensis@Seq_4678 | -
MLCL (2-16:1, 3-16:0, 4-18:1):PC (1-18:1, 2-16:1) acyltransferase, mitochondrial membrane (reversible) | cardiolipin (1-16:1, 2-16:1, 3-16:0, 4-18:1) + 1-acylglycerophosphocholine (18:1) → monolysocardiolipin (2-16:1, 3-16:0, 4-18:1) + phosphatidylcholine (1-18:1, 2-16:1) | mitochondrial membrane | 2.3.1.23 | Dekkera_bruxellensis@Seq_4678 | -
MLCL (2-16:1, 3-16:0, 4-18:1):PC (1-16:0, 2-18:1) acyltransferase, mitochondrial membrane | monolysocardiolipin (2-16:1, 3-16:0, 4-18:1) + phosphatidylcholine (1-16:0, 2-18:1) → cardiolipin (1-18:1, 2-16:1, 3-16:0, 4-18:1) + 1-acylglycerophosphocholine (16:0) | mitochondrial membrane | 2.3.1.23 | Dekkera_bruxellensis@Seq_4678 | -
MLCL (2-16:1, 3-16:0, 4-18:1):PC (1-16:1, 2-18:1) acyltransferase, mitochondrial membrane (reversible) | cardiolipin (1-18:1, 2-16:1, 3-16:0, 4-18:1) + 1-acylglycerophosphocholine (16:1) → monolysocardiolipin (2-16:1, 3-16:0, 4-18:1) + phosphatidylcholine (1-16:1, 2-18:1) | mitochondrial membrane | 2.3.1.23 | Dekkera_bruxellensis@Seq_4678 | -
MLCL (2-16:1, 3-16:0, 4-18:1):PC (1-16:1, 2-18:1) acyltransferase, mitochondrial membrane | monolysocardiolipin (2-16:1, 3-16:0, 4-18:1) + phosphatidylcholine (1-16:1, 2-18:1) → cardiolipin (1-18:1, 2-16:1, 3-16:0, 4-18:1) + 1-acylglycerophosphocholine (16:1) | mitochondrial membrane | 2.3.1.23 | Dekkera_bruxellensis@Seq_4678 | -
MLCL (2-16:1, 3-16:0, 4-18:1):PC (1-18:0, 2-18:1) acyltransferase, mitochondrial membrane (reversible) | cardiolipin (1-18:1, 2-16:1, 3-16:0, 4-18:1) + 1-acylglycerophosphocholine (18:0) → monolysocardiolipin (2-16:1, 3-16:0, 4-18:1) + phosphatidylcholine (1-18:0, 2-18:1) | mitochondrial membrane | 2.3.1.23 | Dekkera_bruxellensis@Seq_4678 | -
MLCL (2-18:1, 3-16:0, 4-16:1):PC (1-18:0, 2-18:1) acyltransferase, mitochondrial membrane | monolysocardiolipin (2-18:1, 3-16:0, 4-16:1) + phosphatidylcholine (1-18:0, 2-18:1) → 1-acylglycerophosphocholine (18:0) + cardiolipin (1-18:1, 2-18:1, 3-16:0, 4-16:1) | mitochondrial membrane | 2.3.1.23 | Dekkera_bruxellensis@Seq_4678 | -
MLCL (2-18:1, 3-16:0, 4-16:1):PC (1-18:0, 2-16:1) acyltransferase, mitochondrial membrane (reversible) | cardiolipin (1-16:1, 2-18:1, 3-16:0, 4-16:1) + 1-acylglycerophosphocholine (18:0) → monolysocardiolipin (2-18:1, 3-16:0, 4-16:1) + phosphatidylcholine (1-18:0, 2-16:1) | mitochondrial membrane | 2.3.1.23 | Dekkera_bruxellensis@Seq_4678 | -
MLCL (2-18:1, 3-16:0, 4-16:1):PC (1-16:0, 2-16:1) acyltransferase, mitochondrial membrane | monolysocardiolipin (2-18:1, 3-16:0, 4-16:1) + phosphatidylcholine (1-16:0, 2-16:1) → cardiolipin (1-16:1, 2-18:1, 3-16:0, 4-16:1) + 1-acylglycerophosphocholine (16:0) | mitochondrial membrane | 2.3.1.23 | Dekkera_bruxellensis@Seq_4678 | -
CL (1-16:1, 2-18:1, 3-16:0, 4-16:1) phospholipase (3-position), mitochondrial membrane | H2O + cardiolipin (1-16:1, 2-18:1, 3-16:0, 4-16:1) → H+ + palmitate + monolysocardiolipin (1-16:1, 2-18:1, 4-16:1) | mitochondrial membrane | 3.5.1.- | A0A3F2Y3L7_DEKBR | -
MLCL (1-16:1, 2-18:1, 4-16:1):PC (1-16:0, 2-16:1) acyltransferase, mitochondrial membrane | monolysocardiolipin (1-16:1, 2-18:1, 4-16:1) + phosphatidylcholine (1-16:0, 2-16:1) → cardiolipin (1-16:1, 2-18:1, 3-16:1, 4-16:1) + 1-acylglycerophosphocholine (16:0) | mitochondrial membrane | 2.3.1.23 | Dekkera_bruxellensis@Seq_4678 | -
MLCL (2-18:1, 3-16:1, 4-16:1):PC (1-16:0, 2-16:1) acyltransferase, mitochondrial membrane (reversible) | cardiolipin (1-16:1, 2-18:1, 3-16:1, 4-16:1) + 1-acylglycerophosphocholine (16:0) → monolysocardiolipin (2-18:1, 3-16:1, 4-16:1) + phosphatidylcholine (1-16:0, 2-16:1) | mitochondrial membrane | 2.3.1.23 | Dekkera_bruxellensis@Seq_4678 | -
MLCL (2-18:1, 3-16:1, 4-16:1):PC (1-16:0, 2-16:1) acyltransferase, mitochondrial membrane | monolysocardiolipin (2-18:1, 3-16:1, 4-16:1) + phosphatidylcholine (1-16:0, 2-16:1) → cardiolipin (1-16:1, 2-18:1, 3-16:1, 4-16:1) + 1-acylglycerophosphocholine (16:0) | mitochondrial membrane | 2.3.1.23 | Dekkera_bruxellensis@Seq_4678 | -
MLCL (2-18:1, 3-16:1, 4-16:1):PC (1-16:1, 2-16:1) acyltransferase, mitochondrial membrane (reversible) | cardiolipin (1-16:1, 2-18:1, 3-16:1, 4-16:1) + 1-acylglycerophosphocholine (16:1) → monolysocardiolipin (2-18:1, 3-16:1, 4-16:1) + phosphatidylcholine (1-16:1, 2-16:1) | mitochondrial membrane | 2.3.1.23 | Dekkera_bruxellensis@Seq_4678 | -
MLCL (2-18:1, 3-16:1, 4-16:1):PC (1-16:1, 2-16:1) acyltransferase, mitochondrial membrane | monolysocardiolipin (2-18:1, 3-16:1, 4-16:1) + phosphatidylcholine (1-16:1, 2-16:1) → cardiolipin (1-16:1, 2-18:1, 3-16:1, 4-16:1) + 1-acylglycerophosphocholine (16:1) | mitochondrial membrane | 2.3.1.23 | Dekkera_bruxellensis@Seq_4678 | -
MLCL (2-18:1, 3-16:1, 4-16:1):PC (1-18:0, 2-16:1) acyltransferase, mitochondrial membrane (reversible) | cardiolipin (1-16:1, 2-18:1, 3-16:1, 4-16:1) + 1-acylglycerophosphocholine (18:0) → monolysocardiolipin (2-18:1, 3-16:1, 4-16:1) + phosphatidylcholine (1-18:0, 2-16:1) | mitochondrial membrane | 2.3.1.23 | Dekkera_bruxellensis@Seq_4678 | -
MLCL (2-18:1, 3-16:1, 4-16:1):PC (1-18:0, 2-16:1) acyltransferase, mitochondrial membrane | monolysocardiolipin (2-18:1, 3-16:1, 4-16:1) + phosphatidylcholine (1-18:0, 2-16:1) → cardiolipin (1-16:1, 2-18:1, 3-16:1, 4-16:1) + 1-acylglycerophosphocholine (18:0) | mitochondrial membrane | 2.3.1.23 | Dekkera_bruxellensis@Seq_4678 | -
MLCL (2-18:1, 3-16:1, 4-16:1):PC (1-18:1, 2-16:1) acyltransferase, mitochondrial membrane (reversible) | cardiolipin (1-16:1, 2-18:1, 3-16:1, 4-16:1) + 1-acylglycerophosphocholine (18:1) → monolysocardiolipin (2-18:1, 3-16:1, 4-16:1) + phosphatidylcholine (1-18:1, 2-16:1) | mitochondrial membrane | 2.3.1.23 | Dekkera_bruxellensis@Seq_4678 | -
MLCL (2-18:1, 3-16:1, 4-16:1):PC (1-18:1, 2-16:1) acyltransferase, mitochondrial membrane | monolysocardiolipin (2-18:1, 3-16:1, 4-16:1) + phosphatidylcholine (1-18:1, 2-16:1) → cardiolipin (1-16:1, 2-18:1, 3-16:1, 4-16:1) + 1-acylglycerophosphocholine (18:1) | mitochondrial membrane | 2.3.1.23 | Dekkera_bruxellensis@Seq_4678 | -
MLCL (1-16:1, 2-18:1, 4-16:1):PC (1-16:0, 2-16:1) acyltransferase, mitochondrial membrane (reversible) | cardiolipin (1-16:1, 2-18:1, 3-16:1, 4-16:1) + 1-acylglycerophosphocholine (16:0) → monolysocardiolipin (1-16:1, 2-18:1, 4-16:1) + phosphatidylcholine (1-16:0, 2-16:1) | mitochondrial membrane | 2.3.1.23 | Dekkera_bruxellensis@Seq_4678 | -
MLCL (1-16:1, 2-18:1, 4-16:1):PC (1-16:1, 2-16:1) acyltransferase, mitochondrial membrane | monolysocardiolipin (1-16:1, 2-18:1, 4-16:1) + phosphatidylcholine (1-16:1, 2-16:1) → cardiolipin (1-16:1, 2-18:1, 3-16:1, 4-16:1) + 1-acylglycerophosphocholine (16:1) | mitochondrial membrane | 2.3.1.23 | Dekkera_bruxellensis@Seq_4678 | -
MLCL (1-16:1, 2-18:1, 4-16:1):PC (1-16:1, 2-16:1) acyltransferase, mitochondrial membrane (reversible) | cardiolipin (1-16:1, 2-18:1, 3-16:1, 4-16:1) + 1-acylglycerophosphocholine (16:1) → monolysocardiolipin (1-16:1, 2-18:1, 4-16:1) + phosphatidylcholine (1-16:1, 2-16:1) | mitochondrial membrane | 2.3.1.23 | Dekkera_bruxellensis@Seq_4678 | -
MLCL (1-16:1, 2-18:1, 4-16:1):PC (1-18:0, 2-16:1) acyltransferase, mitochondrial membrane | monolysocardiolipin (1-16:1, 2-18:1, 4-16:1) + phosphatidylcholine (1-18:0, 2-16:1) → cardiolipin (1-16:1, 2-18:1, 3-16:1, 4-16:1) + 1-acylglycerophosphocholine (18:0) | mitochondrial membrane | 2.3.1.23 | Dekkera_bruxellensis@Seq_4678 | -
MLCL (1-16:1, 2-18:1, 4-16:1):PC (1-18:0, 2-16:1) acyltransferase, mitochondrial membrane (reversible) | cardiolipin (1-16:1, 2-18:1, 3-16:1, 4-16:1) + 1-acylglycerophosphocholine (18:0) → monolysocardiolipin (1-16:1, 2-18:1, 4-16:1) + phosphatidylcholine (1-18:0, 2-16:1) | mitochondrial membrane | 2.3.1.23 | Dekkera_bruxellensis@Seq_4678 | -
MLCL (1-16:1, 2-18:1, 4-16:1):PC (1-18:1, 2-16:1) acyltransferase, mitochondrial membrane | monolysocardiolipin (1-16:1, 2-18:1, 4-16:1) + phosphatidylcholine (1-18:1, 2-16:1) → cardiolipin (1-16:1, 2-18:1, 3-16:1, 4-16:1) + 1-acylglycerophosphocholine (18:1) | mitochondrial membrane | 2.3.1.23 | Dekkera_bruxellensis@Seq_4678 | -
MLCL (1-16:1, 2-18:1, 4-16:1):PC (1-18:1, 2-16:1) acyltransferase, mitochondrial membrane (reversible) | cardiolipin (1-16:1, 2-18:1, 3-16:1, 4-16:1) + 1-acylglycerophosphocholine (18:1) → monolysocardiolipin (1-16:1, 2-18:1, 4-16:1) + phosphatidylcholine (1-18:1, 2-16:1) | mitochondrial membrane | 2.3.1.23 | Dekkera_bruxellensis@Seq_4678 | -
MLCL (1-16:1, 2-18:1, 4-16:1):PC (1-16:0, 2-18:1) acyltransferase, mitochondrial membrane | monolysocardiolipin (1-16:1, 2-18:1, 4-16:1) + phosphatidylcholine (1-16:0, 2-18:1) → cardiolipin (1-16:1, 2-18:1, 3-18:1, 4-16:1) + 1-acylglycerophosphocholine (16:0) | mitochondrial membrane | 2.3.1.23 | Dekkera_bruxellensis@Seq_4678 | -
MLCL (2-18:1, 3-18:1, 4-16:1):PC (1-16:0, 2-16:1) acyltransferase, mitochondrial membrane (reversible) | cardiolipin (1-16:1, 2-18:1, 3-18:1, 4-16:1) + 1-acylglycerophosphocholine (16:0) → monolysocardiolipin (2-18:1, 3-18:1, 4-16:1) + phosphatidylcholine (1-16:0, 2-16:1) | mitochondrial membrane | 2.3.1.23 | Dekkera_bruxellensis@Seq_4678 | -
MLCL (2-18:1, 3-18:1, 4-16:1):PC (1-16:0, 2-16:1) acyltransferase, mitochondrial membrane | monolysocardiolipin (2-18:1, 3-18:1, 4-16:1) + phosphatidylcholine (1-16:0, 2-16:1) → cardiolipin (1-16:1, 2-18:1, 3-18:1, 4-16:1) + 1-acylglycerophosphocholine (16:0) | mitochondrial membrane | 2.3.1.23 | Dekkera_bruxellensis@Seq_4678 | -
MLCL (2-18:1, 3-18:1, 4-16:1):PC (1-16:1, 2-16:1) acyltransferase, mitochondrial membrane (reversible) | cardiolipin (1-16:1, 2-18:1, 3-18:1, 4-16:1) + 1-acylglycerophosphocholine (16:1) → monolysocardiolipin (2-18:1, 3-18:1, 4-16:1) + phosphatidylcholine (1-16:1, 2-16:1) | mitochondrial membrane | 2.3.1.23 | Dekkera_bruxellensis@Seq_4678 | -
MLCL (2-18:1, 3-18:1, 4-16:1):PC (1-16:1, 2-16:1) acyltransferase, mitochondrial membrane | monolysocardiolipin (2-18:1, 3-18:1, 4-16:1) + phosphatidylcholine (1-16:1, 2-16:1) → cardiolipin (1-16:1, 2-18:1, 3-18:1, 4-16:1) + 1-acylglycerophosphocholine (16:1) | mitochondrial membrane | 2.3.1.23 | Dekkera_bruxellensis@Seq_4678 | -
MLCL (2-18:1, 3-18:1, 4-16:1):PC (1-18:0, 2-16:1) acyltransferase, mitochondrial membrane (reversible) | cardiolipin (1-16:1, 2-18:1, 3-18:1, 4-16:1) + 1-acylglycerophosphocholine (18:0) → monolysocardiolipin (2-18:1, 3-18:1, 4-16:1) + phosphatidylcholine (1-18:0, 2-16:1) | mitochondrial membrane | 2.3.1.23 | Dekkera_bruxellensis@Seq_4678 | -
MLCL (2-18:1, 3-18:1, 4-16:1):PC (1-18:0, 2-16:1) acyltransferase, mitochondrial membrane | monolysocardiolipin (2-18:1, 3-18:1, 4-16:1) + phosphatidylcholine (1-18:0, 2-16:1) → cardiolipin (1-16:1, 2-18:1, 3-18:1, 4-16:1) + 1-acylglycerophosphocholine (18:0) | mitochondrial membrane | 2.3.1.23 | Dekkera_bruxellensis@Seq_4678 | -
MLCL (2-18:1, 3-18:1, 4-16:1):PC (1-18:1, 2-16:1) acyltransferase, mitochondrial membrane (reversible) | cardiolipin (1-16:1, 2-18:1, 3-18:1, 4-16:1) + 1-acylglycerophosphocholine (18:1) → monolysocardiolipin (2-18:1, 3-18:1, 4-16:1) + phosphatidylcholine (1-18:1, 2-16:1) | mitochondrial membrane | 2.3.1.23 | Dekkera_bruxellensis@Seq_4678 | -
MLCL (2-18:1, 3-18:1, 4-16:1):PC (1-18:1, 2-16:1) acyltransferase, mitochondrial membrane | monolysocardiolipin (2-18:1, 3-18:1, 4-16:1) + phosphatidylcholine (1-18:1, 2-16:1) → cardiolipin (1-16:1, 2-18:1, 3-18:1, 4-16:1) + 1-acylglycerophosphocholine (18:1) | mitochondrial membrane | 2.3.1.23 | Dekkera_bruxellensis@Seq_4678 | -
MLCL (1-16:1, 2-18:1, 4-16:1):PC (1-16:0, 2-18:1) acyltransferase, mitochondrial membrane (reversible) | cardiolipin (1-16:1, 2-18:1, 3-18:1, 4-16:1) + 1-acylglycerophosphocholine (16:0) → monolysocardiolipin (1-16:1, 2-18:1, 4-16:1) + phosphatidylcholine (1-16:0, 2-18:1) | mitochondrial membrane | 2.3.1.23 | Dekkera_bruxellensis@Seq_4678 | -
MLCL (1-16:1, 2-18:1, 4-16:1):PC (1-16:1, 2-18:1) acyltransferase, mitochondrial membrane | monolysocardiolipin (1-16:1, 2-18:1, 4-16:1) + phosphatidylcholine (1-16:1, 2-18:1) → cardiolipin (1-16:1, 2-18:1, 3-18:1, 4-16:1) + 1-acylglycerophosphocholine (16:1) | mitochondrial membrane | 2.3.1.23 | Dekkera_bruxellensis@Seq_4678 | -
MLCL (1-16:1, 2-18:1, 4-16:1):PC (1-16:1, 2-18:1) acyltransferase, mitochondrial membrane (reversible) | cardiolipin (1-16:1, 2-18:1, 3-18:1, 4-16:1) + 1-acylglycerophosphocholine (16:1) → monolysocardiolipin (1-16:1, 2-18:1, 4-16:1) + phosphatidylcholine (1-16:1, 2-18:1) | mitochondrial membrane | 2.3.1.23 | Dekkera_bruxellensis@Seq_4678 | -
MLCL (1-16:1, 2-18:1, 4-16:1):PC (1-18:0, 2-18:1) acyltransferase, mitochondrial membrane | monolysocardiolipin (1-16:1, 2-18:1, 4-16:1) + phosphatidylcholine (1-18:0, 2-18:1) → cardiolipin (1-16:1, 2-18:1, 3-18:1, 4-16:1) + 1-acylglycerophosphocholine (18:0) | mitochondrial membrane | 2.3.1.23 | Dekkera_bruxellensis@Seq_4678 | -
MLCL (1-16:1, 2-18:1, 4-16:1):PC (1-18:0, 2-18:1) acyltransferase, mitochondrial membrane (reversible) | cardiolipin (1-16:1, 2-18:1, 3-18:1, 4-16:1) + 1-acylglycerophosphocholine (18:0) → monolysocardiolipin (1-16:1, 2-18:1, 4-16:1) + phosphatidylcholine (1-18:0, 2-18:1) | mitochondrial membrane | 2.3.1.23 | Dekkera_bruxellensis@Seq_4678 | -
MLCL (1-16:1, 2-18:1, 4-16:1):PC (1-18:1, 2-18:1) acyltransferase, mitochondrial membrane | monolysocardiolipin (1-16:1, 2-18:1, 4-16:1) + phosphatidylcholine (1-18:1, 2-18:1) → cardiolipin (1-16:1, 2-18:1, 3-18:1, 4-16:1) + 1-acylglycerophosphocholine (18:1) | mitochondrial membrane | 2.3.1.23 | Dekkera_bruxellensis@Seq_4678 | -
MLCL (1-16:1, 2-18:1, 4-16:1):PC (1-18:1, 2-18:1) acyltransferase, mitochondrial membrane (reversible) | cardiolipin (1-16:1, 2-18:1, 3-18:1, 4-16:1) + 1-acylglycerophosphocholine (18:1) → monolysocardiolipin (1-16:1, 2-18:1, 4-16:1) + phosphatidylcholine (1-18:1, 2-18:1) | mitochondrial membrane | 2.3.1.23 | Dekkera_bruxellensis@Seq_4678 | -
MLCL (2-18:1, 3-16:0, 4-16:1):PC (1-18:1, 2-18:1) acyltransferase, mitochondrial membrane | monolysocardiolipin (2-18:1, 3-16:0, 4-16:1) + phosphatidylcholine (1-18:1, 2-18:1) → 1-acylglycerophosphocholine (18:1) + cardiolipin (1-18:1, 2-18:1, 3-16:0, 4-16:1) | mitochondrial membrane | 2.3.1.23 | Dekkera_bruxellensis@Seq_4678 | -
MLCL (2-16:1, 3-16:0, 4-16:1):PC (1-18:1, 2-18:1) acyltransferase, mitochondrial membrane (reversible) | cardiolipin (1-18:1, 2-16:1, 3-16:0, 4-16:1) + 1-acylglycerophosphocholine (18:1) → monolysocardiolipin (2-16:1, 3-16:0, 4-16:1) + phosphatidylcholine (1-18:1, 2-18:1) | mitochondrial membrane | 2.3.1.23 | Dekkera_bruxellensis@Seq_4678 | -
MLCL (2-18:1, 3-16:1, 4-16:1):PC (1-18:1, 2-18:1) acyltransferase, mitochondrial membrane | monolysocardiolipin (2-18:1, 3-16:1, 4-16:1) + phosphatidylcholine (1-18:1, 2-18:1) → 1-acylglycerophosphocholine (18:1) + cardiolipin (1-18:1, 2-18:1, 3-16:1, 4-16:1) | mitochondrial membrane | 2.3.1.23 | Dekkera_bruxellensis@Seq_4678 | -
MLCL (2-16:1, 3-16:0, 4-18:1):PC (1-18:1, 2-18:1) acyltransferase, mitochondrial membrane (reversible) | cardiolipin (1-18:1, 2-16:1, 3-16:0, 4-18:1) + 1-acylglycerophosphocholine (18:1) → monolysocardiolipin (2-16:1, 3-16:0, 4-18:1) + phosphatidylcholine (1-18:1, 2-18:1) | mitochondrial membrane | 2.3.1.23 | Dekkera_bruxellensis@Seq_4678 | -
MLCL (2-18:1, 3-18:0, 4-16:1):PC (1-18:1, 2-18:1) acyltransferase, mitochondrial membrane | monolysocardiolipin (2-18:1, 3-18:0, 4-16:1) + phosphatidylcholine (1-18:1, 2-18:1) → 1-acylglycerophosphocholine (18:1) + cardiolipin (1-18:1, 2-18:1, 3-18:0, 4-16:1) | mitochondrial membrane | 2.3.1.23 | Dekkera_bruxellensis@Seq_4678 | -
MLCL (2-18:1, 3-16:0, 4-16:1):PC (1-18:1, 2-16:1) acyltransferase, mitochondrial membrane (reversible) | cardiolipin (1-16:1, 2-18:1, 3-16:0, 4-16:1) + 1-acylglycerophosphocholine (18:1) → monolysocardiolipin (2-18:1, 3-16:0, 4-16:1) + phosphatidylcholine (1-18:1, 2-16:1) | mitochondrial membrane | 2.3.1.23 | Dekkera_bruxellensis@Seq_4678 | -
MLCL (2-18:1, 3-16:0, 4-16:1):PC (1-16:1, 2-16:1) acyltransferase, mitochondrial membrane | monolysocardiolipin (2-18:1, 3-16:0, 4-16:1) + phosphatidylcholine (1-16:1, 2-16:1) → cardiolipin (1-16:1, 2-18:1, 3-16:0, 4-16:1) + 1-acylglycerophosphocholine (16:1) | mitochondrial membrane | 2.3.1.23 | Dekkera_bruxellensis@Seq_4678 | -
MLCL (2-18:1, 3-16:0, 4-16:1):PC (1-16:0, 2-16:1) acyltransferase, mitochondrial membrane (reversible) | cardiolipin (1-16:1, 2-18:1, 3-16:0, 4-16:1) + 1-acylglycerophosphocholine (16:0) → monolysocardiolipin (2-18:1, 3-16:0, 4-16:1) + phosphatidylcholine (1-16:0, 2-16:1) | mitochondrial membrane | 2.3.1.23 | Dekkera_bruxellensis@Seq_4678 | -
MLCL (2-18:1, 3-16:0, 4-16:1):PC (1-18:0, 2-16:1) acyltransferase, mitochondrial membrane | monolysocardiolipin (2-18:1, 3-16:0, 4-16:1) + phosphatidylcholine (1-18:0, 2-16:1) → cardiolipin (1-16:1, 2-18:1, 3-16:0, 4-16:1) + 1-acylglycerophosphocholine (18:0) | mitochondrial membrane | 2.3.1.23 | Dekkera_bruxellensis@Seq_4678 | -
MLCL (2-18:1, 3-16:0, 4-16:1):PC (1-16:1, 2-16:1) acyltransferase, mitochondrial membrane (reversible) | cardiolipin (1-16:1, 2-18:1, 3-16:0, 4-16:1) + 1-acylglycerophosphocholine (16:1) → monolysocardiolipin (2-18:1, 3-16:0, 4-16:1) + phosphatidylcholine (1-16:1, 2-16:1) | mitochondrial membrane | 2.3.1.23 | Dekkera_bruxellensis@Seq_4678 | -
MLCL (2-18:1, 3-16:0, 4-16:1):PC (1-18:1, 2-16:1) acyltransferase, mitochondrial membrane | monolysocardiolipin (2-18:1, 3-16:0, 4-16:1) + phosphatidylcholine (1-18:1, 2-16:1) → cardiolipin (1-16:1, 2-18:1, 3-16:0, 4-16:1) + 1-acylglycerophosphocholine (18:1) | mitochondrial membrane | 2.3.1.23 | Dekkera_bruxellensis@Seq_4678 | -
MLCL (2-18:1, 3-16:0, 4-16:1):PC (1-18:1, 2-18:1) acyltransferase, mitochondrial membrane (reversible) | 1-acylglycerophosphocholine (18:1) + cardiolipin (1-18:1, 2-18:1, 3-16:0, 4-16:1) → monolysocardiolipin (2-18:1, 3-16:0, 4-16:1) + phosphatidylcholine (1-18:1, 2-18:1) | mitochondrial membrane | 2.3.1.23 | Dekkera_bruxellensis@Seq_4678 | -
MLCL (2-18:1, 3-16:0, 4-16:1):PC (1-16:0, 2-18:1) acyltransferase, mitochondrial membrane | monolysocardiolipin (2-18:1, 3-16:0, 4-16:1) + phosphatidylcholine (1-16:0, 2-18:1) → 1-acylglycerophosphocholine (16:0) + cardiolipin (1-18:1, 2-18:1, 3-16:0, 4-16:1) | mitochondrial membrane | 2.3.1.23 | Dekkera_bruxellensis@Seq_4678 | -
MLCL (2-18:1, 3-16:0, 4-16:1):PC (1-16:0, 2-18:1) acyltransferase, mitochondrial membrane (reversible) | 1-acylglycerophosphocholine (16:0) + cardiolipin (1-18:1, 2-18:1, 3-16:0, 4-16:1) → monolysocardiolipin (2-18:1, 3-16:0, 4-16:1) + phosphatidylcholine (1-16:0, 2-18:1) | mitochondrial membrane | 2.3.1.23 | Dekkera_bruxellensis@Seq_4678 | -
MLCL (2-18:1, 3-16:0, 4-16:1):PC (1-16:1, 2-18:1) acyltransferase, mitochondrial membrane | monolysocardiolipin (2-18:1, 3-16:0, 4-16:1) + phosphatidylcholine (1-16:1, 2-18:1) → 1-acylglycerophosphocholine (16:1) + cardiolipin (1-18:1, 2-18:1, 3-16:0, 4-16:1) | mitochondrial membrane | 2.3.1.23 | Dekkera_bruxellensis@Seq_4678 | -
MLCL (2-18:1, 3-16:0, 4-16:1):PC (1-16:1, 2-18:1) acyltransferase, mitochondrial membrane (reversible) | 1-acylglycerophosphocholine (16:1) + cardiolipin (1-18:1, 2-18:1, 3-16:0, 4-16:1) → monolysocardiolipin (2-18:1, 3-16:0, 4-16:1) + phosphatidylcholine (1-16:1, 2-18:1) | mitochondrial membrane | 2.3.1.23 | Dekkera_bruxellensis@Seq_4678 | -
MLCL (2-18:1, 3-16:1, 4-16:1):PC (1-16:1, 2-18:1) acyltransferase, mitochondrial membrane | monolysocardiolipin (2-18:1, 3-16:1, 4-16:1) + phosphatidylcholine (1-16:1, 2-18:1) → 1-acylglycerophosphocholine (16:1) + cardiolipin (1-18:1, 2-18:1, 3-16:1, 4-16:1) | mitochondrial membrane | 2.3.1.23 | Dekkera_bruxellensis@Seq_4678 | -
MLCL (2-18:1, 3-16:1, 4-16:1):PC (1-16:1, 2-18:1) acyltransferase, mitochondrial membrane (reversible) | 1-acylglycerophosphocholine (16:1) + cardiolipin (1-18:1, 2-18:1, 3-16:1, 4-16:1) → monolysocardiolipin (2-18:1, 3-16:1, 4-16:1) + phosphatidylcholine (1-16:1, 2-18:1) | mitochondrial membrane | 2.3.1.23 | Dekkera_bruxellensis@Seq_4678 | -
MLCL (2-18:1, 3-16:1, 4-16:1):PC (1-16:0, 2-18:1) acyltransferase, mitochondrial membrane | monolysocardiolipin (2-18:1, 3-16:1, 4-16:1) + phosphatidylcholine (1-16:0, 2-18:1) → 1-acylglycerophosphocholine (16:0) + cardiolipin (1-18:1, 2-18:1, 3-16:1, 4-16:1) | mitochondrial membrane | 2.3.1.23 | Dekkera_bruxellensis@Seq_4678 | -
MLCL (2-18:1, 3-16:1, 4-16:1):PC (1-16:0, 2-18:1) acyltransferase, mitochondrial membrane (reversible) | 1-acylglycerophosphocholine (16:0) + cardiolipin (1-18:1, 2-18:1, 3-16:1, 4-16:1) → monolysocardiolipin (2-18:1, 3-16:1, 4-16:1) + phosphatidylcholine (1-16:0, 2-18:1) | mitochondrial membrane | 2.3.1.23 | Dekkera_bruxellensis@Seq_4678 | -
MLCL (2-18:1, 3-16:1, 4-16:1):PC (1-18:0, 2-18:1) acyltransferase, mitochondrial membrane | monolysocardiolipin (2-18:1, 3-16:1, 4-16:1) + phosphatidylcholine (1-18:0, 2-18:1) → 1-acylglycerophosphocholine (18:0) + cardiolipin (1-18:1, 2-18:1, 3-16:1, 4-16:1) | mitochondrial membrane | 2.3.1.23 | Dekkera_bruxellensis@Seq_4678 | -
MLCL (2-18:1, 3-16:0, 4-16:1):PC (1-18:0, 2-18:1) acyltransferase, mitochondrial membrane (reversible) | 1-acylglycerophosphocholine (18:0) + cardiolipin (1-18:1, 2-18:1, 3-16:0, 4-16:1) → monolysocardiolipin (2-18:1, 3-16:0, 4-16:1) + phosphatidylcholine (1-18:0, 2-18:1) | mitochondrial membrane | 2.3.1.23 | Dekkera_bruxellensis@Seq_4678 | -
MLCL (2-18:1, 3-18:0, 4-16:1):PC (1-18:0, 2-18:1) acyltransferase, mitochondrial membrane | monolysocardiolipin (2-18:1, 3-18:0, 4-16:1) + phosphatidylcholine (1-18:0, 2-18:1) → 1-acylglycerophosphocholine (18:0) + cardiolipin (1-18:1, 2-18:1, 3-18:0, 4-16:1) | mitochondrial membrane | 2.3.1.23 | Dekkera_bruxellensis@Seq_4678 | -
MLCL (2-18:1, 3-16:1, 4-16:1):PC (1-18:0, 2-18:1) acyltransferase, mitochondrial membrane (reversible) | 1-acylglycerophosphocholine (18:0) + cardiolipin (1-18:1, 2-18:1, 3-16:1, 4-16:1) → monolysocardiolipin (2-18:1, 3-16:1, 4-16:1) + phosphatidylcholine (1-18:0, 2-18:1) | mitochondrial membrane | 2.3.1.23 | Dekkera_bruxellensis@Seq_4678 | -
MLCL (2-18:1, 3-18:1, 4-16:1):PC (1-18:0, 2-18:1) acyltransferase, mitochondrial membrane | monolysocardiolipin (2-18:1, 3-18:1, 4-16:1) + phosphatidylcholine (1-18:0, 2-18:1) → 1-acylglycerophosphocholine (18:0) + cardiolipin (1-18:1, 2-18:1, 3-18:1, 4-16:1) | mitochondrial membrane | 2.3.1.23 | Dekkera_bruxellensis@Seq_4678 | -
MLCL (2-18:1, 3-18:0, 4-16:1):PC (1-18:0, 2-16:1) acyltransferase, mitochondrial membrane (reversible) | cardiolipin (1-16:1, 2-18:1, 3-18:0, 4-16:1) + 1-acylglycerophosphocholine (18:0) → monolysocardiolipin (2-18:1, 3-18:0, 4-16:1) + phosphatidylcholine (1-18:0, 2-16:1) | mitochondrial membrane | 2.3.1.23 | Dekkera_bruxellensis@Seq_4678 | -
MLCL (2-18:1, 3-18:0, 4-16:1):PC (1-16:0, 2-16:1) acyltransferase, mitochondrial membrane | monolysocardiolipin (2-18:1, 3-18:0, 4-16:1) + phosphatidylcholine (1-16:0, 2-16:1) → cardiolipin (1-16:1, 2-18:1, 3-18:0, 4-16:1) + 1-acylglycerophosphocholine (16:0) | mitochondrial membrane | 2.3.1.23 | Dekkera_bruxellensis@Seq_4678 | -
CL (1-16:1, 2-18:1, 3-18:0, 4-16:1) phospholipase (3-position), mitochondrial membrane | H2O + cardiolipin (1-16:1, 2-18:1, 3-18:0, 4-16:1) → H+ + stearate + monolysocardiolipin (1-16:1, 2-18:1, 4-16:1) | mitochondrial membrane | 3.5.1.- | A0A3F2Y3L7_DEKBR | -
MLCL (2-18:1, 3-18:0, 4-16:1):PC (1-16:0, 2-16:1) acyltransferase, mitochondrial membrane (reversible) | cardiolipin (1-16:1, 2-18:1, 3-18:0, 4-16:1) + 1-acylglycerophosphocholine (16:0) → monolysocardiolipin (2-18:1, 3-18:0, 4-16:1) + phosphatidylcholine (1-16:0, 2-16:1) | mitochondrial membrane | 2.3.1.23 | Dekkera_bruxellensis@Seq_4678 | -
MLCL (2-18:1, 3-18:0, 4-16:1):PC (1-16:1, 2-16:1) acyltransferase, mitochondrial membrane | monolysocardiolipin (2-18:1, 3-18:0, 4-16:1) + phosphatidylcholine (1-16:1, 2-16:1) → cardiolipin (1-16:1, 2-18:1, 3-18:0, 4-16:1) + 1-acylglycerophosphocholine (16:1) | mitochondrial membrane | 2.3.1.23 | Dekkera_bruxellensis@Seq_4678 | -
MLCL (2-18:1, 3-18:0, 4-16:1):PC (1-16:1, 2-16:1) acyltransferase, mitochondrial membrane (reversible) | cardiolipin (1-16:1, 2-18:1, 3-18:0, 4-16:1) + 1-acylglycerophosphocholine (16:1) → monolysocardiolipin (2-18:1, 3-18:0, 4-16:1) + phosphatidylcholine (1-16:1, 2-16:1) | mitochondrial membrane | 2.3.1.23 | Dekkera_bruxellensis@Seq_4678 | -
MLCL (2-18:1, 3-18:0, 4-16:1):PC (1-18:0, 2-16:1) acyltransferase, mitochondrial membrane | monolysocardiolipin (2-18:1, 3-18:0, 4-16:1) + phosphatidylcholine (1-18:0, 2-16:1) → cardiolipin (1-16:1, 2-18:1, 3-18:0, 4-16:1) + 1-acylglycerophosphocholine (18:0) | mitochondrial membrane | 2.3.1.23 | Dekkera_bruxellensis@Seq_4678 | -
MLCL (2-18:1, 3-18:0, 4-16:1):PC (1-18:1, 2-16:1) acyltransferase, mitochondrial membrane (reversible) | cardiolipin (1-16:1, 2-18:1, 3-18:0, 4-16:1) + 1-acylglycerophosphocholine (18:1) → monolysocardiolipin (2-18:1, 3-18:0, 4-16:1) + phosphatidylcholine (1-18:1, 2-16:1) | mitochondrial membrane | 2.3.1.23 | Dekkera_bruxellensis@Seq_4678 | -
MLCL (2-18:1, 3-18:0, 4-16:1):PC (1-18:1, 2-16:1) acyltransferase, mitochondrial membrane | monolysocardiolipin (2-18:1, 3-18:0, 4-16:1) + phosphatidylcholine (1-18:1, 2-16:1) → cardiolipin (1-16:1, 2-18:1, 3-18:0, 4-16:1) + 1-acylglycerophosphocholine (18:1) | mitochondrial membrane | 2.3.1.23 | Dekkera_bruxellensis@Seq_4678 | -
MLCL (2-18:1, 3-16:1, 4-16:1):PC (1-18:1, 2-18:1) acyltransferase, mitochondrial membrane (reversible) | 1-acylglycerophosphocholine (18:1) + cardiolipin (1-18:1, 2-18:1, 3-16:1, 4-16:1) → monolysocardiolipin (2-18:1, 3-16:1, 4-16:1) + phosphatidylcholine (1-18:1, 2-18:1) | mitochondrial membrane | 2.3.1.23 | Dekkera_bruxellensis@Seq_4678 | -
MLCL (2-18:1, 3-18:1, 4-16:1):PC (1-18:1, 2-18:1) acyltransferase, mitochondrial membrane | monolysocardiolipin (2-18:1, 3-18:1, 4-16:1) + phosphatidylcholine (1-18:1, 2-18:1) → 1-acylglycerophosphocholine (18:1) + cardiolipin (1-18:1, 2-18:1, 3-18:1, 4-16:1) | mitochondrial membrane | 2.3.1.23 | Dekkera_bruxellensis@Seq_4678 | -
MLCL (2-18:1, 3-18:0, 4-16:1):PC (1-18:1, 2-18:1) acyltransferase, mitochondrial membrane (reversible) | 1-acylglycerophosphocholine (18:1) + cardiolipin (1-18:1, 2-18:1, 3-18:0, 4-16:1) → monolysocardiolipin (2-18:1, 3-18:0, 4-16:1) + phosphatidylcholine (1-18:1, 2-18:1) | mitochondrial membrane | 2.3.1.23 | Dekkera_bruxellensis@Seq_4678 | -
MLCL (2-18:1, 3-18:0, 4-16:1):PC (1-16:0, 2-18:1) acyltransferase, mitochondrial membrane | monolysocardiolipin (2-18:1, 3-18:0, 4-16:1) + phosphatidylcholine (1-16:0, 2-18:1) → 1-acylglycerophosphocholine (16:0) + cardiolipin (1-18:1, 2-18:1, 3-18:0, 4-16:1) | mitochondrial membrane | 2.3.1.23 | Dekkera_bruxellensis@Seq_4678 | -
MLCL (2-18:1, 3-18:0, 4-16:1):PC (1-16:0, 2-18:1) acyltransferase, mitochondrial membrane (reversible) | 1-acylglycerophosphocholine (16:0) + cardiolipin (1-18:1, 2-18:1, 3-18:0, 4-16:1) → monolysocardiolipin (2-18:1, 3-18:0, 4-16:1) + phosphatidylcholine (1-16:0, 2-18:1) | mitochondrial membrane | 2.3.1.23 | Dekkera_bruxellensis@Seq_4678 | -
MLCL (2-18:1, 3-18:0, 4-16:1):PC (1-16:1, 2-18:1) acyltransferase, mitochondrial membrane | monolysocardiolipin (2-18:1, 3-18:0, 4-16:1) + phosphatidylcholine (1-16:1, 2-18:1) → 1-acylglycerophosphocholine (16:1) + cardiolipin (1-18:1, 2-18:1, 3-18:0, 4-16:1) | mitochondrial membrane | 2.3.1.23 | Dekkera_bruxellensis@Seq_4678 | -
MLCL (2-18:1, 3-18:0, 4-16:1):PC (1-16:1, 2-18:1) acyltransferase, mitochondrial membrane (reversible) | 1-acylglycerophosphocholine (16:1) + cardiolipin (1-18:1, 2-18:1, 3-18:0, 4-16:1) → monolysocardiolipin (2-18:1, 3-18:0, 4-16:1) + phosphatidylcholine (1-16:1, 2-18:1) | mitochondrial membrane | 2.3.1.23 | Dekkera_bruxellensis@Seq_4678 | -
MLCL (2-18:1, 3-18:1, 4-16:1):PC (1-16:1, 2-18:1) acyltransferase, mitochondrial membrane | monolysocardiolipin (2-18:1, 3-18:1, 4-16:1) + phosphatidylcholine (1-16:1, 2-18:1) → 1-acylglycerophosphocholine (16:1) + cardiolipin (1-18:1, 2-18:1, 3-18:1, 4-16:1) | mitochondrial membrane | 2.3.1.23 | Dekkera_bruxellensis@Seq_4678 | -
MLCL (2-18:1, 3-18:1, 4-16:1):PC (1-16:1, 2-18:1) acyltransferase, mitochondrial membrane (reversible) | 1-acylglycerophosphocholine (16:1) + cardiolipin (1-18:1, 2-18:1, 3-18:1, 4-16:1) → monolysocardiolipin (2-18:1, 3-18:1, 4-16:1) + phosphatidylcholine (1-16:1, 2-18:1) | mitochondrial membrane | 2.3.1.23 | Dekkera_bruxellensis@Seq_4678 | -
MLCL (2-18:1, 3-18:1, 4-16:1):PC (1-16:0, 2-18:1) acyltransferase, mitochondrial membrane | monolysocardiolipin (2-18:1, 3-18:1, 4-16:1) + phosphatidylcholine (1-16:0, 2-18:1) → 1-acylglycerophosphocholine (16:0) + cardiolipin (1-18:1, 2-18:1, 3-18:1, 4-16:1) | mitochondrial membrane | 2.3.1.23 | Dekkera_bruxellensis@Seq_4678 | -
MLCL (2-18:1, 3-18:1, 4-16:1):PC (1-16:0, 2-18:1) acyltransferase, mitochondrial membrane (reversible) | 1-acylglycerophosphocholine (16:0) + cardiolipin (1-18:1, 2-18:1, 3-18:1, 4-16:1) → monolysocardiolipin (2-18:1, 3-18:1, 4-16:1) + phosphatidylcholine (1-16:0, 2-18:1) | mitochondrial membrane | 2.3.1.23 | Dekkera_bruxellensis@Seq_4678 | -
MLCL (2-18:1, 3-16:0, 4-18:1):PC (1-16:0, 2-18:1) acyltransferase, mitochondrial membrane | monolysocardiolipin (2-18:1, 3-16:0, 4-18:1) + phosphatidylcholine (1-16:0, 2-18:1) → 1-acylglycerophosphocholine (16:0) + cardiolipin (1-18:1, 2-18:1, 3-16:0, 4-18:1) | mitochondrial membrane | 2.3.1.23 | Dekkera_bruxellensis@Seq_4678 | -